Photosynthesis > photophosphorylation > photosystem II > LHC-II complex > component LHCq
Vaccinium macrocarpon, MapMan bin assignment (PLAZA 5.0)

Identifier: 1.1.1.1.5
Parent bin: Photosynthesis > photophosphorylation > photosystem II > LHC-II complex

Genes assigned to this bin (1):
- vmacro21742
